UMP biosynthesis via de novo pathway in Flavobacterium petrolei

Class: Pyrimidine metabolism. Proteins placed by automatic annotation (unreviewed entries).

Sub-pathway: (S)-dihydroorotate from bicarbonate
Step 1 of 3: carbamoyl-phosphate synthase (glutamine-hydrolyzing) (EC 6.3.5.5); glutaminase (EC 3.5.1.2). Genes: carA (DR871_015155, A0A482TRA8)
  hydrogencarbonate + L-glutamine + 2 ATP + H2O = carbamoyl phosphate + L-glutamate + 2 ADP + phosphate + 2 H(+) [RHEA:18633]
  L-glutamine + H2O = L-glutamate + NH4(+) [RHEA:15889]
Step 2 of 3: aspartate carbamoyltransferase (EC 2.1.3.2). Genes: pyrB (DR871_012210, A0A482TUK3)
  carbamoyl phosphate + L-aspartate = N-carbamoyl-L-aspartate + phosphate + H(+) [RHEA:20013]

Sub-pathway: orotate from (S)-dihydroorotate (quinone route)
Step 1 of 1: dihydroorotate dehydrogenase (quinone) (EC 1.3.5.2). Genes: pyrD (DR871_015670, A0A482TS68)
  (S)-dihydroorotate + a quinone = orotate + a quinol [RHEA:30187]

Sub-pathway: UMP from orotate
Step 1 of 2: orotate phosphoribosyltransferase (EC 2.4.2.10). Genes: pyrE (DR871_009830, A0A482TY83)
  orotidine 5'-phosphate + diphosphate = orotate + 5-phospho-alpha-D-ribose 1-diphosphate [RHEA:10380]
Step 2 of 2: orotidine-5'-phosphate decarboxylase (EC 4.1.1.23). Genes: pyrF (DR871_000210, A0A482TX75)
  orotidine 5'-phosphate + H(+) = UMP + CO2 [RHEA:11596]
